# Vesicle trafficking > post-Golgi trafficking > vacuolar protein sorting

Organism: Lupinus albus
Source: MapMan bin assignment (PLAZA 5.0)

Vesicle trafficking > post-Golgi trafficking > vacuolar protein sorting > lytic vacuole sorting receptor (VSR) (8):
- Lalb_Chr02g0145001
- Lalb_Chr03g0043891
- Lalb_Chr06g0165151
- Lalb_Chr07g0195711
- Lalb_Chr09g0319601
- Lalb_Chr18g0052001
- Lalb_Chr19g0123951
- Lalb_Chr21g0308081

Vesicle trafficking > post-Golgi trafficking > vacuolar protein sorting > storage vacuole sorting receptor (RMR) (3):
- Lalb_Chr02g0141741
- Lalb_Chr06g0161971
- Lalb_Chr21g0305711

Vesicle trafficking > post-Golgi trafficking > vacuolar protein sorting > regulatory factor (COV1) (8):
Lalb_Chr09g0331271, Lalb_Chr14g0371571, Lalb_Chr24g0397551, Lalb_Chr08g0238741, Lalb_Chr14g0369201, Lalb_Chr11g0068181, Lalb_Chr22g0355531, Lalb_Chr05g0222961

Identifier: 22.3.3
Parent bin: Vesicle trafficking > post-Golgi trafficking
Child terms with annotated genes: Vesicle trafficking > post-Golgi trafficking > vacuolar protein sorting > lytic vacuole sorting receptor (VSR) (8); Vesicle trafficking > post-Golgi trafficking > vacuolar protein sorting > storage vacuole sorting receptor (RMR) (3); Vesicle trafficking > post-Golgi trafficking > vacuolar protein sorting > regulatory factor (COV1) (8)
